Organism: Pediococcus pentosaceus ATCC 25745. Proteins placed by automatic annotation (unreviewed entries).

Sub-pathway: S-methyl-5-thio-alpha-D-ribose 1-phosphate from S-methyl-5'-thioadenosine (hydrolase route)
Step 1 of 2: adenosylhomocysteine nucleosidase (EC 3.2.2.9). Genes: PEPE_1175 (Q03EZ3)
  5'-deoxyadenosine + H2O = 5-deoxy-D-ribose + adenine [RHEA:29859]

Pathway: L-methionine biosynthesis via salvage pathway (amino-acid biosynthesis) in Pediococcus pentosaceus ATCC 25745.
